Pathway: Methane metabolism - Rubinisphaera brasiliensis
KEGG pathway pbs00680
Organism: Rubinisphaera brasiliensis (Prokaryotes > Bacteria > Planctomycetota > Rubinisphaera)
The steps and any description are KEGG's general ones. This genome's genes are matched to them by orthology.
Class: Metabolism > Energy metabolism

Methane is metabolized principally by methanotrophs and methanogens in the global carbon cycle. Methanotrophs consume methane as the only source of carbon, while methanogens produce methane as a metabolic byproduct. Methylotrophs, which are microorganisms that can obtain energy for growth by oxidizing one-carbon compounds, such as methanol and methane, are situated between methanotrophs and methanogens. Methanogens can obtain energy for growth by converting a limited number of substrates to methane under anaerobic conditions. Three types of methanogenic pathways are known: CO2 to methane, methanol to methane, and acetate to methane. Methanogens use 2-mercaptoethanesulfonate (CoM; coenzyme M) as the terminal methyl carrier in methanogenesis and have four enzymes for CoM biosynthesis. Coenzyme B-Coenzyme M heterodisulfide reductase (Hdr), requiring for the final reaction steps of methanogenic pathway, is divided into two types: cytoplasmic HdrABC in most methanogens and membrane-bound HdrED in Methanosarcina species. In methanotrophs and methyltrophs methane is oxidized to form formaldehyde, which is at the diverging point for further oxidation to CO2 for energy source and assimilation for biosynthesis. There are three pathways that convert formaldehyde to C2 or C3 compounds: serine pathway, ribulose monophosphate pathway, and xylulose monophosphate pathway. The first two pathways are found in prokaryotes and the third is found in yeast. As a special case of methylotrophs, various amines can be used as carbon sources in trimethylamine metabolism.

## Methanofuran biosynthesis (module M00935, partly present)
1. D-Glyceraldehyde 3-phosphate => (5-Formylfuran-3-yl)methyl phosphate. (5-Formylfuran-3-yl)methyl phosphate + Orthophosphate + 2 H2O <=> 2 D-Glyceraldehyde 3-phosphate (R10935, EC 4.2.3.153). Catalysed by (5-formylfuran-3-yl)methyl phosphate synthase: Plabr_0427.
2. (5-Formylfuran-3-yl)methyl phosphate => [5-(Aminomethyl)furan-3-yl]methyl phosphate. Reaction R11038. No gene is listed for this step.
3. [5-(Aminomethyl)furan-3-yl]methyl phosphate => [5-(Aminomethyl)furan-3-yl]methyl diphosphate. [5-(Aminomethyl)furan-3-yl]methyl phosphate + ATP <=> [5-(Aminomethyl)furan-3-yl]methyl diphosphate + ADP (R11039, EC 2.7.4.31). Catalysed by 5-(aminomethyl)-3-furanmethanol phosphate kinase: Plabr_0913.
4. New starting compound: L-Tyrosine => Tyramine. Reaction R00736. No gene is listed for this step.
5. Tyramine => gamma-Glutamyltyramine. ATP + Tyramine + L-Glutamate <=> ADP + Orthophosphate + gamma-Glutamyltyramine (R10902, EC 6.3.4.24). Catalysed by tyramine---L-glutamate ligase: Plabr_4663.
6. [5-(Aminomethyl)furan-3-yl]methyl diphosphate + gamma-Glutamyltyramine => (4-{4-[2-(gamma-L-Glutamylamino)ethyl]phenoxymethyl}furan-2-yl)methanamine. [5-(Aminomethyl)furan-3-yl]methyl diphosphate + gamma-Glutamyltyramine <=> (4-{4-[2-(gamma-L-Glutamylamino)ethyl]phenoxymethyl}furan-2-yl)methanamine + Diphosphate (R11040, EC 2.5.1.131). Catalysed by (4-(4-[2-(gamma-L-glutamylamino)ethyl]phenoxymethyl)furan-2-yl)methanamine synthase: Plabr_4664.

## Serine biosynthesis, glycerate-3P => serine (module M00020, partly present)
1. 3-Phospho-D-glycerate => 3-Phosphonooxypyruvate. 3-Phospho-D-glycerate + NAD+ <=> 3-Phosphonooxypyruvate + NADH + H+ (R01513, EC 1.1.1.95). Catalysed by D-3-phosphoglycerate dehydrogenase / 2-oxoglutarate reductase: Plabr_0536.
2. 3-Phosphonooxypyruvate => O-Phospho-L-serine. O-Phospho-L-serine + 2-Oxoglutarate <=> 3-Phosphonooxypyruvate + L-Glutamate (R04173, EC 2.6.1.52). Catalysed by phosphoserine aminotransferase: Plabr_0485.
3. O-Phospho-L-serine => L-Serine. Reaction R00582. No gene is listed for this step.

## Formaldehyde assimilation, xylulose monophosphate pathway (module M00344, partly present)
1. Formaldehyde => Glycerone. Reaction R01440. No gene is listed for this step.
2. Glycerone => Glycerone phosphate. Reaction R01011. No gene is listed for this step.
3. Glycerone phosphate <=> D-Fructose 1,6-bisphosphate. D-Fructose 1,6-bisphosphate <=> Glycerone phosphate + D-Glyceraldehyde 3-phosphate (R01068, EC 4.1.2.13). Catalysed by fructose-bisphosphate aldolase, class II: Plabr_0180.
4. D-Fructose 1,6-bisphosphate => D-Fructose 6-phosphate. D-Fructose 1,6-bisphosphate + H2O <=> D-Fructose 6-phosphate + Orthophosphate (R00762, EC 3.1.3.11). Catalysed by fructose-1,6-bisphosphatase I: Plabr_3824.

## Further reactions
- Glycine => L-Serine. 5,10-Methylenetetrahydrofolate + Glycine + H2O <=> Tetrahydrofolate + L-Serine (R00945, EC 2.1.2.1). Catalysed by glycine hydroxymethyltransferase: Plabr_2881.
- D-Glycerate => 2-Phospho-D-glycerate. D-Glycerate + ATP <=> 2-Phospho-D-glycerate + ADP (R08572, EC 2.7.1.165). Catalysed by glycerate 2-kinase: Plabr_3433.
- 2-Phospho-D-glycerate <=> Phosphoenolpyruvate. 2-Phospho-D-glycerate <=> Phosphoenolpyruvate + H2O (R00658, EC 4.2.1.11). Catalysed by enolase 1/2/3: Plabr_0609.
- Oxaloacetate => (S)-Malate. (S)-Malate + NAD+ <=> Oxaloacetate + NADH + H+ (R00342, EC 1.1.1.37). Catalysed by malate dehydrogenase: Plabr_2919.
- CO2 => Formylmethanofuran. Formylmethanofuran + 2 Oxidized ferredoxin + H2O <=> Methanofuran + 2 Reduced ferredoxin + CO2 + 2 H+ (R03015, EC 1.2.7.12). Catalysed by formylmethanofuran dehydrogenase subunit A: Plabr_2831; formylmethanofuran dehydrogenase subunit B: Plabr_1590; formylmethanofuran dehydrogenase subunit C: Plabr_4644.
- Formylmethanofuran => 5-Formyl-5,6,7,8-tetrahydromethanopterin. Formylmethanofuran + 5,6,7,8-Tetrahydromethanopterin <=> Methanofuran + 5-Formyl-5,6,7,8-tetrahydromethanopterin (R03390, EC 2.3.1.101). Catalysed by formylmethanofuran--tetrahydromethanopterin N-formyltransferase: Plabr_2746.
- 5-Formyl-5,6,7,8-tetrahydromethanopterin <=> 5,10-Methenyltetrahydromethanopterin. 5,10-Methenyltetrahydromethanopterin + H2O <=> 5-Formyl-5,6,7,8-tetrahydromethanopterin + H+ (R03464, EC 3.5.4.27). Catalysed by methenyltetrahydromethanopterin cyclohydrolase: Plabr_2150.
- Acetate <=> Acetyl phosphate. ATP + Acetate <=> ADP + Acetyl phosphate (R00315, EC 2.7.2.1). Catalysed by acetate kinase: Plabr_4075.
- Acetate <=> Acetyl-CoA. ATP + Acetate + CoA <=> AMP + Diphosphate + Acetyl-CoA (R00235, EC 6.2.1.1). Catalysed by acetyl-CoA synthetase: Plabr_0856.
- (2R)-O-Phospho-3-sulfolactate => (2R)-3-Sulfolactate. (2R)-O-Phospho-3-sulfolactate + H2O <=> (2R)-3-Sulfolactate + Orthophosphate (R05789, EC 3.1.3.71). Catalysed by 2-phosphosulfolactate phosphatase: Plabr_0753.
- (2R)-3-Sulfolactate => 3-Sulfopyruvate. (2R)-3-Sulfolactate + NAD+ <=> 3-Sulfopyruvate + NADH + H+ (R07136, EC 1.1.1.37). Catalysed by malate dehydrogenase: Plabr_2919.
- D-Fructose 6-phosphate => D-Fructose 1,6-bisphosphate. ATP + D-Fructose 6-phosphate <=> ADP + D-Fructose 1,6-bisphosphate (R00756, EC 2.7.1.11). Catalysed by ATP-dependent phosphofructokinase / diphosphate-dependent phosphofructokinase: Plabr_0467, Plabr_2332.
- L-Serine => 5,10-Methylenetetrahydromethanopterin. L-Serine + 5,6,7,8-Tetrahydromethanopterin <=> 5,10-Methylenetetrahydromethanopterin + Glycine + H2O (R09099, EC 2.1.2.1). Catalysed by glycine hydroxymethyltransferase: Plabr_2881.
- 5,10-Methylenetetrahydromethanopterin => 5,10-Methenyltetrahydromethanopterin. 5,10-Methylenetetrahydromethanopterin + NADP+ <=> 5,10-Methenyltetrahydromethanopterin + NADPH (R08059, EC 1.5.1.-). Catalysed by methylenetetrahydrofolate/methylenetetrahydromethanopterin dehydrogenase (NADP+): Plabr_0088.
- 2-Phospho-D-glycerate <=> 3-Phospho-D-glycerate (R01518, EC 5.4.2.12). Catalysed by 2,3-bisphosphoglycerate-independent phosphoglycerate mutase: Plabr_0071, Plabr_1448.
- Formate => CO2. Formate + NAD+ <=> H+ + CO2 + NADH (R00519, EC 1.17.1.9). Catalysed by formate dehydrogenase iron-sulfur subunit: Plabr_3252.
- Formylmethanofuran => Formate. Formylmethanofuran + H2O <=> Formate + Methanofuran (R08060, EC 1.2.7.12). Catalysed by formylmethanofuran dehydrogenase subunit A: Plabr_2831; formylmethanofuran dehydrogenase subunit B: Plabr_1590; formylmethanofuran dehydrogenase subunit C: Plabr_4644.
- 5,6,7,8-Tetrahydromethanopterin + Formaldehyde => 5,10-Methylenetetrahydromethanopterin. 5,6,7,8-Tetrahydromethanopterin + Formaldehyde <=> 5,10-Methylenetetrahydromethanopterin + H2O (R08058, EC 4.2.1.147). Catalysed by 5,6,7,8-tetrahydromethanopterin hydro-lyase: Plabr_0087.
